Gut microbiome atlas model msp_1233: Nicotinate and nicotinamide metabolism
Organism: unclassified RF39 Mollicutes (metagenomic species pangenome msp_1233)
9 reactions.
The model file names no subsystems; reactions are grouped by the subsystem or pathway that their identifiers have in BiGG, VMH, KEGG or MetaCyc, so a group may be only a fragment of its pathway.

- H2O + Nicotinamide ribonucleotide => NH3 + Nicotinate ribonucleotide in the cytosol. Nicotinamide-D-ribonucleotide amidohydrolase (EC 3.5.1.42), no gene assigned.
- PPi + Nicotinate ribonucleotide <=> H+ + PRPP + Niacin in the cytosol. Nicotinate D-ribonucleotide:pyrophosphate phosphoribosyltransferase (EC 2.4.2.11), no gene assigned.
- Phosphate + Nicotinate D-ribonucleoside <=> Niacin + Ribose 1-phosphate in the cytosol. Nicotinate D-ribonucleoside:orthophosphate ribosyltransferase (EC 2.4.2.1), no gene assigned.
- Phosphate + N-Ribosylnicotinamide <=> Nicotinamide + Ribose 1-phosphate in the cytosol. N-Ribosylnicotinamide:orthophosphate ribosyltransferase (EC 2.4.2.1), no gene assigned.
- ATP + Nicotinate ribonucleotide <=> PPi + Deamido-NAD in the cytosol. ATP:nicotinamide-nucleotide adenylyltransferase (EC 2.7.7.1, 2.7.7.18), no gene assigned.
- H2O + ATP + L-Glutamine + Deamido-NAD => NAD + PPi + AMP + L-Glutamate in the cytosol. Deamido-NAD+:L-glutamine amido-ligase (AMP-forming) (EC 6.3.5.1), no gene assigned.
- H2O + Nicotinate ribonucleotide => Phosphate + H+ + Nicotinate D-ribonucleoside in the cytosol. Nicotinate D-ribonucleotide phosphohydrolase (EC 3.1.3.5), no gene assigned.
- H2O + Nicotinamide ribonucleotide => Phosphate + H+ + N-Ribosylnicotinamide in the cytosol. Nicotinamide ribonucleotide phosphohydrolase (EC 3.1.3.5), no gene assigned.
- H2O + N-Ribosylnicotinamide => H+ + D-Ribose + Nicotinamide in the cytosol. N-Ribosylnicotinamide ribohydrolase (EC 3.2.2.1), no gene assigned.